Pyrimidine biosynthesis in Trichormus variabilis ATCC 29413

Genome GCF_000204075.1 (Cyanobacteriota); 9 of 10 orthologous groups present.

- PyrB, Asparta (COG0540; Hte carbamoyltransferase, catalytic subunit): AVA_RS05955 (WP_011318019.1, 333 aa)
- AllB, Dihydroorotase (COG0044; EC 3.5.2.3): AVA_RS00605 (WP_011317016.1, 439 aa), AVA_RS18505 (WP_011320357.1, 435 aa)
  (S)-dihydroorotate + H2O = N-carbamoyl-L-aspartate + H(+)
- PyrD, Dihydroorotate dehydrogenase (COG0167; EC 1.3.5.2): AVA_RS06185 (WP_011318065.1, 376 aa), AVA_RS15395 (WP_011319786.1, 343 aa)
  (S)-dihydroorotate + a quinone = orotate + a quinol
- PyrE, Orotate phosphoribosyltransferase (COG0461; EC 2.4.2.10): AVA_RS04835 (WP_011317811.1, 477 aa), AVA_RS11925 (WP_011319142.1, 206 aa)
  orotidine 5'-phosphate + diphosphate = orotate + 5-phospho-alpha-D-ribose 1-diphosphate
- PyrF, Orotidine-5'-phosphate decarboxylase (COG0284; EC 4.1.1.23): AVA_RS04670 (WP_011317778.1, 238 aa), AVA_RS04835 (WP_011317811.1, 477 aa)
  orotidine 5'-phosphate + H(+) = UMP + CO2
- Adk, Adenylate kinase (COG0563; EC 2.7.4.3): AVA_RS03585 (WP_011317574.1, 184 aa), AVA_RS10695 (WP_011318903.1, 157 aa), AVA_RS13520 (WP_011319426.1, 184 aa), AVA_RS20030 (WP_197992848.1, 184 aa)
  AMP + ATP = 2 ADP
- PyrH, Uridylate kinase (COG0528; EC 2.7.4.22): AVA_RS03180 (WP_011317499.1, 242 aa)
  UMP + ATP = UDP + ADP
- Ndk, Nucleoside diphosphate kinase (COG0105; EC 2.7.4.6): AVA_RS17335 (WP_011320146.1, 149 aa)
  (1) a ribonucleoside 5'-diphosphate + ATP = a ribonucleoside 5'-triphosphate + ADP. (2) a 2'-deoxyribonucleoside 5'-diphosphate + ATP = a 2'-deoxyribonucleoside 5'-triphosphate + ADP
- PyrG, CTP synthase (UTP-ammonia lyase) (COG0504; EC 6.3.4.2): AVA_RS11470 (WP_010999126.1, 545 aa)
  UTP + L-glutamine + ATP + H2O = CTP + L-glutamate + ADP + phosphate + 2 H(+)
Not found in this genome: PyrC (COG0418)
